Riboflavin biosynthesis in Rhodococcus equi 103S

Class: Cofactor biosynthesis. Proteins placed by automatic annotation (unreviewed entries).

Sub-pathway: 2-hydroxy-3-oxobutyl phosphate from D-ribulose 5-phosphate
Step 1 of 1: 3,4-dihydroxy-2-butanone-4-phosphate synthase (EC 4.1.99.12); GTP cyclohydrolase II (EC 3.5.4.25). Genes: ribBA (REQ_21940, A0A3S5Y6T0)
  D-ribulose 5-phosphate = (2S)-2-hydroxy-3-oxobutyl phosphate + formate + H(+) [RHEA:18457]
  GTP + 4 H2O = 2,5-diamino-6-hydroxy-4-(5-phosphoribosylamino)-pyrimidine + formate + 2 phosphate + 3 H(+) [RHEA:23704]

Sub-pathway: 5-amino-6-(D-ribitylamino)uracil from GTP
Step 2 of 4: diaminohydroxyphosphoribosylaminopyrimidine deaminase (EC 3.5.4.26); 5-amino-6-(5-phosphoribosylamino)uracil reductase (EC 1.1.1.193). Genes: ribG (REQ_21920, A0A3S5Y6Q8)
  2,5-diamino-6-hydroxy-4-(5-phosphoribosylamino)-pyrimidine + H2O + H(+) = 5-amino-6-(5-phospho-D-ribosylamino)uracil + NH4(+) [RHEA:21868]
  5-amino-6-(5-phospho-D-ribitylamino)uracil + NADP(+) = 5-amino-6-(5-phospho-D-ribosylamino)uracil + NADPH + H(+) [RHEA:17845]

Sub-pathway: riboflavin from 2-hydroxy-3-oxobutyl phosphate and 5-amino-6-(D-ribitylamino)uracil
Step 1 of 2: 6,7-dimethyl-8-ribityllumazine synthase (EC 2.5.1.78). Genes: ribH (REQ_10400, A0A3S5Y3P6), ribH (REQ_21950, A0A3S5Y6T6)
  (2S)-2-hydroxy-3-oxobutyl phosphate + 5-amino-6-(D-ribitylamino)uracil = 6,7-dimethyl-8-(1-D-ribityl)lumazine + phosphate + 2 H2O + H(+) [RHEA:26152]
